A KEGG organism pathway
Organism: Limnobaculum zhutongyuii (Prokaryotes > Bacteria > Enterobacteria > Limnobaculum)
Derived from the reference map by orthology, which does not show that the pathway is active here.

## Reaction sequence 1
Step 1: beta-D-Glucose 6-phosphate => D-Glucono-1,5-lactone 6-phosphate. beta-D-Glucose 6-phosphate + NADP+ <=> D-Glucono-1,5-lactone 6-phosphate + NADPH + H+ (R02736, EC 1.1.1.363, 1.1.1.49). Catalysed by glucose-6-phosphate 1-dehydrogenase: zwf (EKN56_08860). Alternatively: beta-D-Glucose 6-phosphate + NAD+ <=> D-Glucono-1,5-lactone 6-phosphate + NADH + H+ (R10907, EC 1.1.1.363). Catalysed by glucose-6-phosphate 1-dehydrogenase: zwf.
Step 2: D-Glucono-1,5-lactone 6-phosphate => 6-Phospho-D-gluconate. D-Glucono-1,5-lactone 6-phosphate + H2O <=> 6-Phospho-D-gluconate (R02035, EC 3.1.1.31). Catalysed by 6-phosphogluconolactonase: pgl (EKN56_08855); 6-phosphogluconolactonase: EKN56_09025.
Step 3: 6-Phospho-D-gluconate => D-Ribulose 5-phosphate. 6-Phospho-D-gluconate + NADP+ <=> D-Ribulose 5-phosphate + CO2 + NADPH + H+ (R01528, EC 1.1.1.44). Catalysed by 6-phosphogluconate dehydrogenase: gndA (EKN56_05340). Alternatively: 6-Phospho-D-gluconate + NAD+ <=> D-Ribulose 5-phosphate + CO2 + NADH + H+ (R10221, EC 1.1.1.343). Catalysed by 6-phosphogluconate dehydrogenase: gndA.
Step 4: D-Ribulose 5-phosphate <=> D-Xylulose 5-phosphate (R01529, EC 5.1.3.1). Catalysed by ribulose-phosphate 3-epimerase: EKN56_18785.
Step 5: From the product of step 3: D-Ribulose 5-phosphate <=> D-Ribose 5-phosphate. D-Ribose 5-phosphate <=> D-Ribulose 5-phosphate (R01056, EC 5.3.1.6). Catalysed by ribose 5-phosphate isomerase A: rpiA (EKN56_02825); ribose 5-phosphate isomerase B: rpiB (EKN56_14755).
Step 6: D-Ribose 5-phosphate + D-Xylulose 5-phosphate <=> Sedoheptulose 7-phosphate + D-Glyceraldehyde 3-phosphate. Sedoheptulose 7-phosphate + D-Glyceraldehyde 3-phosphate <=> D-Ribose 5-phosphate + D-Xylulose 5-phosphate (R01641, EC 2.2.1.1). Catalysed by transketolase: tkt (EKN56_14765), tkt (EKN56_15720), tkt (EKN56_02795).
Step 7: Sedoheptulose 7-phosphate + D-Glyceraldehyde 3-phosphate <=> D-Erythrose 4-phosphate + D-Fructose 6-phosphate (R08575, EC 2.2.1.2). Catalysed by transaldolase: tal (EKN56_14250), tal (EKN56_14760).
Step 8: D-Erythrose 4-phosphate + D-Xylulose 5-phosphate <=> D-Fructose 6-phosphate + D-Glyceraldehyde 3-phosphate. D-Fructose 6-phosphate + D-Glyceraldehyde 3-phosphate <=> D-Erythrose 4-phosphate + D-Xylulose 5-phosphate (R01067, EC 2.2.1.1). Catalysed by transketolase: tkt.
Step 9: D-Fructose 6-phosphate <=> alpha-D-Glucose 6-phosphate. alpha-D-Glucose 6-phosphate <=> D-Fructose 6-phosphate (R13199, EC 5.3.1.9). Catalysed by glucose-6-phosphate isomerase: EKN56_16645.
Step 10: alpha-D-Glucose 6-phosphate <=> beta-D-Glucose 6-phosphate (R02739, EC 5.3.1.9). Catalysed by glucose-6-phosphate isomerase: EKN56_16645.

## Reaction sequence 2
Step 1: beta-D-Glucose 6-phosphate => D-Glucono-1,5-lactone 6-phosphate. Reaction R02736 (zwf), as in step 1 of reaction sequence 1.
Step 2: D-Glucono-1,5-lactone 6-phosphate => 6-Phospho-D-gluconate. Reaction R02035 (pgl, EKN56_09025), as in step 2 of reaction sequence 1.
Step 3: 6-Phospho-D-gluconate => 2-Dehydro-3-deoxy-6-phospho-D-gluconate. 6-Phospho-D-gluconate <=> 2-Dehydro-3-deoxy-6-phospho-D-gluconate + H2O (R02036, EC 4.2.1.12). Catalysed by phosphogluconate dehydratase: EKN56_01125.
Step 4: 2-Dehydro-3-deoxy-6-phospho-D-gluconate <=> D-Glyceraldehyde 3-phosphate + Pyruvate (R05605, EC 4.1.2.14). Catalysed by 2-dehydro-3-deoxyphosphogluconate aldolase / (4S)-4-hydroxy-2-oxoglutarate aldolase: EKN56_08850; 2-dehydro-3-deoxy-phosphogluconate aldolase: EKN56_11335.

## Reaction sequence 3 (genes listed for only part of it)
Step 1: D-Ribulose 5-phosphate + Formaldehyde <=> D-arabino-Hex-3-ulose 6-phosphate. Reaction R05338. No gene is listed for this step.
Step 2: D-arabino-Hex-3-ulose 6-phosphate <=> D-Fructose 6-phosphate. Reaction R05339. No gene is listed for this step.
Step 3: D-Fructose 6-phosphate => D-Fructose 1,6-bisphosphate. ATP + D-Fructose 6-phosphate <=> ADP + D-Fructose 1,6-bisphosphate (R00756, EC 2.7.1.11). Catalysed by 6-phosphofructokinase 1: pfkA (EKN56_19345).
Step 4: D-Fructose 1,6-bisphosphate <=> D-Glyceraldehyde 3-phosphate. D-Fructose 1,6-bisphosphate <=> Glycerone phosphate + D-Glyceraldehyde 3-phosphate (R01068, EC 4.1.2.13). Catalysed by fructose-bisphosphate aldolase, class II: EKN56_14660, fbaA (EKN56_02805).

## Further reactions
- D-Ribose 5-phosphate <=> 5-Phospho-alpha-D-ribose 1-diphosphate. ATP + D-Ribose 5-phosphate <=> AMP + 5-Phospho-alpha-D-ribose 1-diphosphate (R01049, EC 2.7.6.1). Catalysed by ribose-phosphate pyrophosphokinase: EKN56_09270.
- 2-Dehydro-3-deoxy-D-gluconate => 2-Dehydro-3-deoxy-6-phospho-D-gluconate. ATP + 2-Dehydro-3-deoxy-D-gluconate <=> ADP + 2-Dehydro-3-deoxy-6-phospho-D-gluconate (R01541, EC 2.7.1.45). Catalysed by 2-dehydro-3-deoxygluconokinase: EKN56_19270, EKN56_00490.
- D-Fructose 1,6-bisphosphate => D-Fructose 6-phosphate. D-Fructose 1,6-bisphosphate + H2O <=> D-Fructose 6-phosphate + Orthophosphate (R00762, EC 3.1.3.11). Catalysed by fructose-1,6-bisphosphatase II: glpX (EKN56_00610); fructose-1,6-bisphosphatase I: EKN56_01825.
- alpha-D-Glucose 6-phosphate <=> beta-D-Fructose 6-phosphate (R02740, EC 5.3.1.9). Catalysed by glucose-6-phosphate isomerase: EKN56_16645.
- D-Gluconic acid => 6-Phospho-D-gluconate. ATP + D-Gluconic acid <=> ADP + 6-Phospho-D-gluconate (R01737, EC 2.7.1.12). Catalysed by gluconokinase: EKN56_01115.
- D-Gluconic acid <=> 2-Keto-D-gluconic acid. D-Gluconic acid + NADP+ <=> 2-Keto-D-gluconic acid + NADPH + H+ (R01739, EC 1.1.1.215). Catalysed by glyoxylate/hydroxypyruvate/2-ketogluconate reductase: ghrB (EKN56_00295), ghrB (EKN56_00480).
- D-Gluconic acid => 2-Keto-D-gluconic acid. D-Gluconic acid + FAD <=> 2-Keto-D-gluconic acid + FADH2 (R01741, EC 1.1.99.3). Catalysed by gluconate 2-dehydrogenase alpha chain: EKN56_19515; gluconate 2-dehydrogenase gamma chain: EKN56_19520.
- D-Ribose <=> D-Ribose 5-phosphate. ATP + D-Ribose <=> ADP + D-Ribose 5-phosphate (R01051, EC 2.7.1.15). Catalysed by ribokinase: rbsK (EKN56_09695), EKN56_01495.
- alpha-D-Ribose 1-phosphate <=> D-Ribose 5-phosphate (R01057, EC 5.4.2.2, 5.4.2.7). Catalysed by phosphoglucomutase: EKN56_10755; phosphopentomutase: EKN56_15640, EKN56_10275, deoB (EKN56_20060).
- 2-Deoxy-D-ribose 1-phosphate <=> 2-Deoxy-D-ribose 5-phosphate (R02749, EC 5.4.2.7). Catalysed by phosphopentomutase: EKN56_15640, EKN56_10275, deoB.
- 2-Deoxy-D-ribose 5-phosphate <=> D-Glyceraldehyde 3-phosphate. 2-Deoxy-D-ribose 5-phosphate <=> D-Glyceraldehyde 3-phosphate + Acetaldehyde (R01066, EC 4.1.2.4). Catalysed by deoxyribose-phosphate aldolase: deoC (EKN56_09570), EKN56_10255, EKN56_20070.
- Deoxyribose <=> 2-Deoxy-D-ribose 5-phosphate. 2-Deoxy-D-ribose 5-phosphate + ADP <=> Deoxyribose + ATP (R02750, EC 2.7.1.15). Catalysed by ribokinase: rbsK, EKN56_01495.
- 2-Amino-2-deoxy-D-gluconate => D-Glucosaminate-6-phosphate. 2-Amino-2-deoxy-D-gluconate + Protein N(pi)-phospho-L-histidine <=> D-Glucosaminate-6-phosphate + Protein histidine (R10407, EC 2.7.1.203). Catalysed by D-glucosaminate PTS system EIIA component: EKN56_11360; D-glucosaminate PTS system EIIB component: EKN56_11355; D-glucosaminate PTS system EIIC component: EKN56_11350; D-glucosaminate PTS system EIID component: EKN56_11345.
- D-Glucosaminate-6-phosphate => 2-Dehydro-3-deoxy-6-phospho-D-gluconate. D-Glucosaminate-6-phosphate <=> 2-Dehydro-3-deoxy-6-phospho-D-gluconate + Ammonia (R10408, EC 4.3.1.29). Catalysed by D-glucosaminate-6-phosphate ammonia-lyase: EKN56_11340.

Name of this pathway: Pentose phosphate pathway - Limnobaculum zhutongyuii
KEGG pathway prag00030
Class: Metabolism > Carbohydrate metabolism

The pentose phosphate pathway is a process of glucose turnover that produces NADPH as reducing equivalents and pentoses as essential parts of nucleotides. There are two different phases in the pathway. One is irreversible oxidative phase in which glucose-6P is converted to ribulose-5P by oxidative decarboxylation, and NADPH is generated. The other is reversible non-oxidative phase in which phosphorylated sugars are interconverted to generate xylulose-5P, ribulose-5P, and ribose-5P. Phosphoribosyl pyrophosphate (PRPP) formed from ribose-5P is an activated compound used in the biosynthesis of histidine and purine/pyrimidine nucleotides. This pathway map also shows the Entner-Doudoroff pathway where 6-P-gluconate is dehydrated and then cleaved into pyruvate and glyceraldehyde-3P.

## Modules complete in this genome
- Glucuronate degradation, glucuronate => pyruvate + glyceraldehyde-3P (M00061)
- Pentose phosphate pathway (Pentose phosphate cycle) (M00004)
- PRPP biosynthesis, ribose-5P => PRPP (M00005)
- Pentose phosphate pathway, oxidative phase, glucose-6P => ribulose-5P (M00006)
- Pentose phosphate pathway, non-oxidative phase, fructose-6P => ribose-5P (M00007)
- Entner-Doudoroff pathway, glucose-6P => glyceraldehyde-3P + pyruvate (M00008)
- Galacturonate degradation, bacteria, galacturonate => pyruvate + glyceraldehyde-3P (M00631)
